NAD metabolism in Terrisporobacter mayombei ERR2221147
Subsystem of AGORA2 Terrisporobacter mayombei ERR2221147, a genome-scale metabolic model of Terrisporobacter mayombei ERR2221147, version 2.01. It holds 14 reactions and 12 genes.

1. L-aspartate oxidase, EC 1.4.3.16
   L-aspartate + Water + O2 -> Hydrogen peroxide + Ammonium + Oxaloacetate  (cytosol)
   Genes: ERR2221147.contigs.RAST.CDS.1440

2. L-aspartate oxidase, EC 1.4.3.16
   L-aspartate + Fumarate -> proton + Iminoaspartate + Succinate  (cytosol)

3. quinolinate synthase, EC 4.1.99.-
   Dihydroxyacetone phosphate + Iminoaspartate -> 2 Water + hydrogenphosphate + quinolinate(2-)  (cytosol)
   Genes: ERR2221147.contigs.RAST.CDS.1439

4. Nicotinate-Nucleotide Diphosphorylase (Carboxylating), EC 2.4.2.19
   2 proton + 5-Phospho-alpha-D-ribose 1-diphosphate + quinolinate(2-) -> Carbon dioxide + Nicotinate D-ribonucleotide + Diphosphate  (cytosol)
   Genes: ERR2221147.contigs.RAST.CDS.1441

5. Nicotinate-Nucleotide Adenylyltransferase, EC 2.7.7.1, 2.7.7.18
   ATP + proton + Nicotinate D-ribonucleotide -> Deamino-NAD+ + Diphosphate  (cytosol)
   Genes: ERR2221147.contigs.RAST.CDS.879

6. NAD synthase (nh3), EC 6.3.1.5, 6.3.5.1
   ATP + Deamino-NAD+ + Ammonium -> AMP + proton + Nicotinamide adenine dinucleotide + Diphosphate  (cytosol)
   Genes: ERR2221147.contigs.RAST.CDS.1174

7. Nicotinate-nucleotide dimethylbenzimidazole phosphoribosyltransferase, EC 2.4.2.21
   5,6-Dimethylbenzimidazole + Nicotinate D-ribonucleotide -> N1-(5-Phospho-alpha-D-ribosyl)-5,6-dimethylbenzimidazole + proton + Nicotinate  (cytosol)
   Genes: ERR2221147.contigs.RAST.CDS.1572

8. NAPRTase, EC 2.4.2.11
   proton + Nicotinate + 5-Phospho-alpha-D-ribose 1-diphosphate -> Nicotinate D-ribonucleotide + Diphosphate  (cytosol)
   Genes: ERR2221147.contigs.RAST.CDS.103

9. nucleotide phosphatase, EC 2.4.2.1
   proton + Nicotinate + alpha-D-Ribose 1-phosphate <-> Nicotinate D-ribonucleoside + hydrogenphosphate  (cytosol)
   Genes: ERR2221147.contigs.RAST.CDS.2179 or ERR2221147.contigs.RAST.CDS.2789

10. L-aspartate oxidase, EC 1.4.3.16
   L-aspartate + O2 -> Hydrogen peroxide + proton + Iminoaspartate  (cytosol)
   Genes: ERR2221147.contigs.RAST.CDS.1440

11. NAD Kinase, EC 2.7.1.23
   ATP + Nicotinamide adenine dinucleotide -> ADP + proton + Nicotinamide adenine dinucleotide phosphate  (cytosol)
   Genes: ERR2221147.contigs.RAST.CDS.248 or ERR2221147.contigs.RAST.CDS.396

12. NAD kinase (dTTP), EC 2.7.1.23
   dTTP + Nicotinamide adenine dinucleotide -> dTDP + proton + Nicotinamide adenine dinucleotide phosphate  (cytosol)
   Genes: ERR2221147.contigs.RAST.CDS.248 or ERR2221147.contigs.RAST.CDS.396

13. Purine-Nucleoside Phosphorylase, EC 2.4.2.-, 2.4.2.1
   hydrogenphosphate + N-Ribosylnicotinamide <-> proton + Nicotinamide + alpha-D-Ribose 1-phosphate  (cytosol)
   Genes: ERR2221147.contigs.RAST.CDS.2789 or ERR2221147.contigs.RAST.CDS.2179

14. nicotinamidase, EC 3.5.1.19
   Water + Nicotinamide -> Nicotinate + Ammonium  (cytosol)
   Genes: ERR2221147.contigs.RAST.CDS.3331